Pyruvate metabolism - Dickeya parazeae
KEGG pathway ddc00620
Organism: Dickeya parazeae (Prokaryotes > Bacteria > Enterobacteria > Dickeya)
Genes are placed on KEGG's reference pathway by orthology. The organism may not use every step.
Class: Metabolism > Carbohydrate metabolism

Pyruvate oxidation, pyruvate => acetyl-CoA (module M00307, complete in this genome)
1) Pyruvate + Thiamin diphosphate => 2-(alpha-Hydroxyethyl)thiamine diphosphate. Pyruvate + Thiamin diphosphate <=> 2-(alpha-Hydroxyethyl)thiamine diphosphate + CO2 (R00014, EC 1.2.4.1). Catalysed by pyruvate dehydrogenase E1 component: Dd586_3508.
2) 2-(alpha-Hydroxyethyl)thiamine diphosphate + Enzyme N6-(lipoyl)lysine <=> [Dihydrolipoyllysine-residue acetyltransferase] S-acetyldihydrolipoyllysine + Thiamin diphosphate (R03270, EC 1.2.4.1). Catalysed by pyruvate dehydrogenase E1 component: Dd586_3508.
3) [Dihydrolipoyllysine-residue acetyltransferase] S-acetyldihydrolipoyllysine <=> Acetyl-CoA + Enzyme N6-(dihydrolipoyl)lysine. Acetyl-CoA + Enzyme N6-(dihydrolipoyl)lysine <=> CoA + [Dihydrolipoyllysine-residue acetyltransferase] S-acetyldihydrolipoyllysine (R02569, EC 2.3.1.12). Catalysed by pyruvate dehydrogenase E2 component (dihydrolipoyllysine-residue acetyltransferase): Dd586_3507.
Alternative to steps 1-3: Pyruvate => Acetyl-CoA. Pyruvate + CoA + NAD+ <=> Acetyl-CoA + CO2 + NADH + H+ (R00209, EC 1.2.1.104). Catalysed by pyruvate dehydrogenase E1 component: Dd586_3508; dihydrolipoyl dehydrogenase: Dd586_3506; pyruvate dehydrogenase E2 component (dihydrolipoyllysine-residue acetyltransferase): Dd586_3507. Alternatively: 2 Reduced ferredoxin + Acetyl-CoA + CO2 + 2 H+ <=> 2 Oxidized ferredoxin + Pyruvate + CoA (R01196, EC 1.2.7.1). Catalysed by pyruvate-ferredoxin/flavodoxin oxidoreductase: Dd586_0696. Alternatively: Pyruvate + CoA + Oxidized flavodoxin <=> Acetyl-CoA + CO2 + Reduced flavodoxin (R10866, EC 1.2.8.1). Catalysed by pyruvate-ferredoxin/flavodoxin oxidoreductase: Dd586_0696.
4) Enzyme N6-(dihydrolipoyl)lysine <=> Enzyme N6-(lipoyl)lysine. Enzyme N6-(dihydrolipoyl)lysine + NAD+ <=> Enzyme N6-(lipoyl)lysine + NADH + H+ (R07618, EC 1.8.1.4). Catalysed by dihydrolipoyl dehydrogenase: Dd586_3506.

Phosphate acetyltransferase-acetate kinase pathway, acetyl-CoA => acetate (module M00579, complete in this genome)
1) Acetyl-CoA <=> Acetyl phosphate. Acetyl-CoA + Orthophosphate <=> CoA + Acetyl phosphate (R00230, EC 2.3.1.8). Catalysed by phosphate acetyltransferase: Dd586_2757.
2) Acetyl phosphate <=> Acetate. ATP + Acetate <=> ADP + Acetyl phosphate (R00315, EC 2.7.2.1). Catalysed by acetate kinase: Dd586_2756.

CAM (Crassulacean acid metabolism), dark (module M00168, complete in this genome)
1) Phosphoenolpyruvate + CO2 => Oxaloacetate. Orthophosphate + Oxaloacetate <=> H2O + Phosphoenolpyruvate + CO2 (R00345, EC 4.1.1.31). Catalysed by phosphoenolpyruvate carboxylase: Dd586_0182.
2) Oxaloacetate <=> (S)-Malate. (S)-Malate + NAD+ <=> Oxaloacetate + NADH + H+ (R00342, EC 1.1.1.37). Catalysed by malate dehydrogenase: Dd586_0581.

Further reactions
(S)-Malate <=> Pyruvate + CO2. (S)-Malate + NADP+ <=> Pyruvate + CO2 + NADPH + H+ (R00216, EC 1.1.1.40). Catalysed by malate dehydrogenase (oxaloacetate-decarboxylating)(NADP+): Dd586_0779.
Pyruvate <=> Phosphoenolpyruvate. ATP + Pyruvate + H2O <=> AMP + Phosphoenolpyruvate + Orthophosphate (R00199, EC 2.7.9.2). Catalysed by pyruvate, water dikinase: Dd586_1650.
Phosphoenolpyruvate => Pyruvate. ATP + Pyruvate <=> ADP + Phosphoenolpyruvate (R00200, EC 2.7.1.40). Catalysed by pyruvate kinase: Dd586_1657, Dd586_2189.
Acetyl phosphate => Acetate. Acetyl phosphate + H2O <=> Acetate + Orthophosphate (R00317, EC 3.6.1.7). Catalysed by acylphosphatase: Dd586_2989.
Acetyl-CoA + Formate <=> Pyruvate. Acetyl-CoA + Formate <=> CoA + Pyruvate (R00212, EC 2.3.1.54). Catalysed by formate C-acetyltransferase: Dd586_2285.
Acetate <=> Acetyl adenylate. ATP + Acetate <=> Diphosphate + Acetyl adenylate (R00316, EC 6.2.1.1). Catalysed by acetyl-CoA synthetase: Dd586_0684.
Acetyl adenylate <=> Acetyl-CoA. Acetyl adenylate + CoA <=> AMP + Acetyl-CoA (R00236, EC 6.2.1.1). Catalysed by acetyl-CoA synthetase: Dd586_0684.
Acetyl-CoA => (S)-Malate. (S)-Malate + CoA <=> Acetyl-CoA + H2O + Glyoxylate (R00472, EC 2.3.3.9). Catalysed by malate synthase: Dd586_3694.
(S)-Malate <=> Pyruvate. (S)-Malate + NAD+ <=> Pyruvate + CO2 + NADH + H+ (R00214, EC 1.1.1.38). Catalysed by malate dehydrogenase (oxaloacetate-decarboxylating): Dd586_2497.
Acetyl-CoA => Malonyl-CoA. ATP + Acetyl-CoA + HCO3- <=> ADP + Orthophosphate + Malonyl-CoA (R00742, EC 6.4.1.2). Catalysed by acetyl-CoA carboxylase, biotin carboxylase subunit: Dd586_0258, Dd586_2425; acetyl-CoA carboxylase carboxyl transferase subunit alpha: Dd586_0945; acetyl-CoA carboxylase carboxyl transferase subunit beta: Dd586_2771; acetyl-CoA carboxylase biotin carboxyl carrier protein: Dd586_0259, Dd586_2426.
Acetyl-CoA => alpha-Isopropylmalate. alpha-Isopropylmalate + CoA <=> Acetyl-CoA + 3-Methyl-2-oxobutanoic acid + H2O (R01213, EC 2.3.3.13). Catalysed by 2-isopropylmalate synthase: Dd586_0568, Dd586_3547.
(R)-Lactate <=> Pyruvate. (R)-Lactate + NAD+ <=> Pyruvate + NADH + H+ (R00704, EC 1.1.1.28). Catalysed by D-lactate dehydrogenase: Dd586_1740.
Oxaloacetate <=> Phosphoenolpyruvate. ATP + Oxaloacetate <=> ADP + Phosphoenolpyruvate + CO2 (R00341, EC 4.1.1.49). Catalysed by phosphoenolpyruvate carboxykinase (ATP): Dd586_3814.
Phosphoenolpyruvate => Pyruvate. Nucleoside triphosphate + Pyruvate <=> NDP + Phosphoenolpyruvate (R02320, EC 2.7.1.40). Catalysed by pyruvate kinase: Dd586_1657, Dd586_2189.
(S)-Malate <=> Fumarate. (S)-Malate <=> Fumarate + H2O (R01082, EC 4.2.1.2). Catalysed by fumarate hydratase, class I: Dd586_0828; fumarate hydratase, class II: Dd586_2084.
Fumarate => Succinate. Quinone + Succinate <=> Hydroquinone + Fumarate (R02164, EC 1.3.5.1). Catalysed by succinate dehydrogenase flavoprotein subunit: Dd586_3677; succinate dehydrogenase iron-sulfur subunit: Dd586_3678; succinate dehydrogenase subunit C: Dd586_3679; succinate dehydrogenase subunit D: Dd586_3680.
(S)-Malate <=> Oxaloacetate. (S)-Malate + FAD <=> Oxaloacetate + FADH2 (R01257, EC 1.1.5.4). Catalysed by malate dehydrogenase (quinone): Dd586_2803.
Ethanol <=> Acetaldehyde. Ethanol + NADP+ <=> Acetaldehyde + NADPH + H+ (R00746, EC 1.1.1.2). Catalysed by alcohol dehydrogenase (NADP+): Dd586_2688, Dd586_2859, Dd586_3425.
Acetaldehyde <=> Acetyl-CoA. Acetaldehyde + CoA + NAD+ <=> Acetyl-CoA + NADH + H+ (R00228, EC 1.2.1.10). Catalysed by aldehyde dehydrogenase: Dd586_3201; acetaldehyde dehydrogenase / alcohol dehydrogenase: Dd586_2144.
Acetaldehyde <=> Acetate. Acetaldehyde + NADP+ + H2O <=> Acetate + NADPH + H+ (R00711, EC 1.2.1.-). Catalysed by aldehyde dehydrogenase: Dd586_0067.
Ethanol <=> Acetaldehyde. Ethanol + NAD+ <=> Acetaldehyde + NADH + H+ (R00754, EC 1.1.1.1). Catalysed by S-(hydroxymethyl)glutathione dehydrogenase / alcohol dehydrogenase: Dd586_2347; acetaldehyde dehydrogenase / alcohol dehydrogenase: Dd586_2144; alcohol dehydrogenase: Dd586_1822.
(R)-S-Lactoylglutathione => (R)-Lactate. (R)-S-Lactoylglutathione + H2O <=> Glutathione + (R)-Lactate (R01736, EC 3.1.2.6). Catalysed by hydroxyacylglutathione hydrolase: Dd586_1626, Dd586_3159.
(R)-S-Lactoylglutathione <=> Methylglyoxal. (R)-S-Lactoylglutathione <=> Glutathione + Methylglyoxal (R02530, EC 4.4.1.5). Catalysed by lactoylglutathione lyase: Dd586_1671.

Other genes on the map
Dd586_0040: D-isomer specific 2-hydroxyacid dehydrogenase NAD-binding protein [K00090; EC 1.1.1.79, 1.1.1.81, 1.1.1.215]
Dd586_1990: fumarylacetoacetate (FAA) hydrolase [K29029; EC 5.3.2.2]

Compounds on the reference map, across all species
Pyruvate; Acetyl-CoA; Acetate; Oxaloacetate; Succinate; Formate; Thiamin diphosphate; Phosphoenolpyruvate; Malonyl-CoA; Acetaldehyde; Fumarate; (S)-Malate; (S)-Lactate; Acetyl phosphate; (R)-Lactate; Acetoacetyl-CoA; (S)-Lactaldehyde; Ethanol; Methylglyoxal; (R)-Lactaldehyde; (R)-2-Hydroxybutane-1,2,4-tricarboxylate; (R)-2-Ethylmalate; alpha-Isopropylmalate; Acetylenedicarboxylate; (R)-S-Lactoylglutathione; 2-Hydroxyethylenedicarboxylate; 2-(alpha-Hydroxyethyl)thiamine diphosphate; Acetyl adenylate; 2-Propylmalate; Enzyme N6-(lipoyl)lysine; Enzyme N6-(dihydrolipoyl)lysine; [Dihydrolipoyllysine-residue acetyltransferase] S-acetyldihydrolipoyllysine

Modules complete in this genome
Phosphate acetyltransferase-acetate kinase pathway, acetyl-CoA => acetate (M00579)
CAM (Crassulacean acid metabolism), dark (M00168)
Pyruvate oxidation, pyruvate => acetyl-CoA (M00307)

Related pathways
Glycolysis / Gluconeogenesis; Citrate cycle (TCA cycle); Fatty acid biosynthesis; Alanine, aspartate and glutamate metabolism; Glycine, serine and threonine metabolism; Valine, leucine and isoleucine biosynthesis; Lysine biosynthesis; Glyoxylate and dicarboxylate metabolism; Propanoate metabolism; Butanoate metabolism; Nicotinate and nicotinamide metabolism
